S-adenosyl-L-methionine biosynthesis in Methylomusa anaerophila

Class: Amino-acid biosynthesis. Proteins placed by automatic annotation (unreviewed entries).

Sub-pathway: S-adenosyl-L-methionine from L-methionine
Step 1 of 1: methionine adenosyltransferase (EC 2.5.1.6). Genes: metK_1 (MAMMFC1_00338, A0A348AF57), metK_2 (MAMMFC1_03734, A0A348APM7)
  L-methionine + ATP + H2O = S-adenosyl-L-methionine + phosphate + diphosphate [RHEA:21080]
